Protein biosynthesis > organelle machinery > plastidial ribosome > large ribosomal subunit proteome > component psPSRP6
Helianthus annuus, MapMan bin assignment (PLAZA 5.0)

Identifier: 17.7.2.1.33
Parent bin: Protein biosynthesis > organelle machinery > plastidial ribosome > large ribosomal subunit proteome

Genes assigned to this bin (2):
- HanXRQChr16g0510751
- HanXRQChr16g0510761
